Organism: Zostera marina
Source: MapMan bin assignment (PLAZA 5.0)

Genes assigned to this bin (1):
- Zosma02g05460

MapMan bin: Coenzyme metabolism > iron-sulfur cluster assembly machinery > plastidial SUF system > transfer phase > redox-dependent regulator (BolA4)
Identifier: 7.11.1.2.5
Parent bin: Coenzyme metabolism > iron-sulfur cluster assembly machinery > plastidial SUF system > transfer phase
